Polypeptide chain elongation in Vibrio furnissii

Class: Protein biosynthesis. Proteins placed by automatic annotation (unreviewed entries).

Other members. Genes: efp (AMR76_08300, A0A0Q2MEW3)
